Organism: Domibacillus mangrovi. Proteins placed by automatic annotation (unreviewed entries).

Sub-pathway: S-adenosyl-L-methionine from L-methionine
Step 1 of 1: methionine adenosyltransferase (EC 2.5.1.6). Genes: metK (BLL40_11290, A0A1Q5P1R7)
  L-methionine + ATP + H2O = S-adenosyl-L-methionine + phosphate + diphosphate [RHEA:21080]

Pathway: S-adenosyl-L-methionine biosynthesis (amino-acid biosynthesis) in Domibacillus mangrovi.
